A KEGG organism pathway
Organism: Segatella oris (Prokaryotes > Bacteria > Bacteroidota > Segatella)
Derived from the reference map by orthology, which does not show that the pathway is active here.

## Interactions and regulation (reference wiring, genes placed by orthology)
* Key: -> activation, -| inhibition, => induced expression, =| repressed expression, --- binding, -+- dissociation, ..> indirect effect, -/- lost interaction, ... state change.
* luxS is linked to R-THMF (relation type not given)

## Genes
* luxS (NCTC13071_02429): S-ribosylhomocysteine lyase [K07173; EC 4.4.1.21]
* NCTC13071_01801: Long-chain-fatty-acid--CoA ligase FadD15 [K01897; EC 6.2.1.3]
* NCTC13071_01802: Long-chain-fatty-acid--CoA ligase FadD15 [K01897; EC 6.2.1.3]
* NCTC13071_02566: Long-chain-fatty-acid--CoA ligase FadD15 [K01897; EC 6.2.1.3]
* manA_1 (NCTC13071_01503): Mannan endo-1,4-beta-mannosidase precursor [K01218; EC 3.2.1.78]
* manA_2 (NCTC13071_01508): Mannan endo-1,4-beta-mannosidase [K01218; EC 3.2.1.78]
* ribD_1 (NCTC13071_00584): Riboflavin biosynthesis protein RibD [K11752; EC 3.5.4.26, 1.1.1.193]
* ribD_2 (NCTC13071_00721): Riboflavin biosynthesis protein RibD [K11752; EC 3.5.4.26, 1.1.1.193]
* cusC (NCTC13071_00596): Cation efflux system protein CusC precursor [K18139]
* oprM_2 (NCTC13071_02407): Outer membrane protein oprM precursor [K18139]
* yidC (NCTC13071_01579): Oxa1Ec [K03217]
* secDF (NCTC13071_00539): bifunctional preprotein translocase subunit SecD/SecF [K12257]
* secE (NCTC13071_02514): Preprotein translocase subunit secE [K03073]
* NCTC13071_02725: preprotein translocase subunit SecG [K03075]
* secY (NCTC13071_02456): preprotein translocase subunit SecY [K03076]
* yajC (NCTC13071_01369): preprotein translocase subunit YajC [K03210]
* secA (NCTC13071_01758): preprotein translocase subunit SecA [K03070; EC 7.4.2.8]
* ftsY (NCTC13071_01751): Cell division protein FtsY homolog [K03110]
* ffh (NCTC13071_01274): Fifty-four homolog [K03106; EC 3.6.5.4]

This pathway is Quorum sensing - Segatella oris.
KEGG pathway poc02024
Class: Cellular Processes > Cellular community - prokaryotes
